Chromatin organisation > post-translational histone modification > histone acetylation
Citrus clementina, MapMan bin assignment (PLAZA 5.0)

Identifier: 12.3.1
Parent bin: Chromatin organisation > post-translational histone modification
Child terms with annotated genes: Chromatin organisation > post-translational histone modification > histone acetylation > NuA4 histone acetyltransferase complex (19); Chromatin organisation > post-translational histone modification > histone acetylation > histone acetyltransferase (HAC/HPCAT) (2)

Chromatin organisation > post-translational histone modification > histone acetylation > NuA4 histone acetyltransferase complex (19):
LOC18032605, LOC18032858, LOC18033257, LOC18034224, LOC18035803, LOC18035922, LOC18036260, LOC18037620, LOC18039548, LOC18041070, LOC18041114, LOC18045664, LOC18046776, LOC18048338, LOC18048743, LOC18049121, LOC18049129, LOC18049766, LOC18049949

Chromatin organisation > post-translational histone modification > histone acetylation > histone acetyltransferase (HAC/HPCAT) (2):
- LOC18033742 (histone acetyltransferase HAC1)
- LOC18038812 (histone acetyltransferase HAC12)
